One subsystem of EMBL GEMs Bacillus oceanisediminis 2691, a genome-scale metabolic model of Bacillus oceanisediminis 2691: 34 reactions and 49 genes.
The model file names no subsystems; reactions are grouped by the subsystem or pathway that their identifiers have in BiGG, VMH, KEGG or MetaCyc, so a group may be only a fragment of its pathway.

- N2-Acetyl-L-ornithine + H2O → Acetate + Ornithine in the cytosol. Acetylornithine deacetylase (EC 3.5.1.16), encoded by WP_019379972.1 or WP_019383494.1.
- Ornithine → Ammonium + L-Proline in the cytosol. Ornithine cyclodeaminase (EC 4.3.1.12), encoded by WP_019381623.1 or WP_019382096.1.
- FAD + L-Proline → 1-Pyrroline-5-carboxylate + FADH2 + H+ in the cytosol. Proline dehydrogenase (EC 1.5.99.8), encoded by WP_009331142.1.
- 1-Pyrroline-5-carboxylate + 2 H2O + NAD+ → L-Glutamate + H+ + NADH in the cytosol. 1-pyrroline-5-carboxylate dehydrogenase (EC 1.5.1.12), encoded by WP_019382189.1.
- Acetyl-CoA + L-Glutamate → N-Acetyl-L-glutamate + CoA + H+ in the cytosol. N-acetylglutamate synthase (EC 2.3.1.1), encoded by WP_019381470.1.
- N-Acetyl-L-glutamate + ATP → N-Acetyl-L-glutamyl 5-phosphate + ADP in the cytosol. Acetylglutamate kinase (EC 2.7.2.8), encoded by WP_009331242.1.
- N-Acetyl-L-glutamate 5-semialdehyde + NADP+ + Phosphate ⇌ N-Acetyl-L-glutamyl 5-phosphate + H+ + NADPH in the cytosol. N-acetyl-g-glutamyl-phosphate reductase (EC 1.2.1.38), encoded by WP_019381469.1.
- N2-Acetyl-L-ornithine + 2-Oxoglutarate ⇌ N-Acetyl-L-glutamate 5-semialdehyde + L-Glutamate in the cytosol. Acetylornithine transaminase (EC 2.6.1.11), encoded by WP_019381471.1 or WP_019382574.1.
- N-Acetyl-L-glutamate 5-semialdehyde + H2O → Acetate + L-Glutamate 5-semialdehyde in the cytosol. N-acetylornithine deacetylase, encoded by WP_019379972.1 or WP_019383494.1.
- L-Glutamate 5-semialdehyde → 1-Pyrroline-5-carboxylate + H+ + H2O in the cytosol. L-glutamate 5-semialdehyde dehydratase (spontaneous), spontaneous (no gene).
- 1-Pyrroline-5-carboxylate + 2 H+ + NADPH → NADP+ + L-Proline in the cytosol. Pyrroline-5-carboxylate reductase (EC 1.5.1.2), encoded by WP_009331542.1 or WP_019380214.1 or WP_019382788.1 or WP_019382874.1.
- 1-Pyrroline-5-carboxylate + 2 H+ + NADH → NAD+ + L-Proline in the cytosol. Pyrroline-5-carboxylate reductase(nadh) (EC 1.5.99.8), encoded by WP_009331542.1.
- ATP + L-Glutamate → ADP + L-Glutamate 5-phosphate in the cytosol. Glutamate 5-kinase (EC 2.7.2.11), encoded by WP_009334300.1 or WP_009336616.1.
- L-Glutamate 5-phosphate + H+ + NADPH → L-Glutamate 5-semialdehyde + NADP+ + Phosphate in the cytosol. Glutamate-5-semialdehyde dehydrogenase (EC 1.2.1.41), encoded by WP_019381333.1 or WP_019382789.1.
- L-Glutamate 5-phosphate + H+ + NADH → L-Glutamate 5-semialdehyde + NAD+ + Phosphate in the cytosol. Glutamate 5 semialdehyde dehydrogenase (EC 1.2.1.41), encoded by WP_019382789.1.
- L-Glutamate + 2-keto-4-methylthiobutyrate → 2-Oxoglutarate + L-Methionine in the cytosol. 2-keto-4-methylthiobutyrate transamination (EC 2.6.1.5, 2.6.1.57), encoded by WP_019382317.1.
- 4-Aminobutanoate + 2-Oxoglutarate → L-Glutamate + Succinic semialdehyde in the cytosol. 4-aminobutyrate transaminase (EC 2.6.1.19), encoded by WP_019379465.1 or WP_019382574.1 or WP_099049176.1.
- H2O + NAD+ + Succinic semialdehyde → 2 H+ + NADH + Succinate in the cytosol. Succinate-semialdehyde dehydrogenase (NAD) (EC 1.2.1.24), encoded by WP_019381319.1 or WP_019382093.1.
- H2O + NADP+ + Succinic semialdehyde → 2 H+ + NADPH + Succinate in the cytosol. Succinate-semialdehyde dehydrogenase (NADP) (EC 1.2.1.79), encoded by WP_019379700.1 or WP_019381319.1 or WP_019382093.1 or WP_019383361.1.
- 2-Oxoglutarate + Ornithine → L-Glutamate + L-Glutamate 5-semialdehyde in the cytosol. Ornithine transaminase (EC 2.6.1.13), encoded by WP_009331629.1.
- 2-Oxoglutarate + Putrescine → 4-Aminobutanal + L-Glutamate in the cytosol. Putrescine Transaminase (EC 2.6.1.82), encoded by WP_019379465.1.
- 4-Aminobutanal + H2O + NAD+ → 4-Aminobutanoate + 2 H+ + NADH in the cytosol. Aminobutyraldehyde dehydrogenase (EC 1.2.1.3), encoded by WP_019379863.1 or WP_019381319.1 or WP_019383154.1.
- S-Adenosyl-L-methionine + H+ → S-Adenosylmethioninamine + CO2 in the cytosol. Adenosylmethionine decarboxylase (EC 4.1.1.50), encoded by speD or WP_019379784.1.
- S-Adenosylmethioninamine + Putrescine → 5-Methylthioadenosine + H+ + Spermidine in the cytosol. Spermidine synthase (EC 2.5.1.16), encoded by WP_009332318.1 or WP_019380929.1.
- 5-Methylthioadenosine + H2O → 5-Methylthio-D-ribose + Adenine in the cytosol. Methylthioadenosine nucleosidase (EC 3.2.2.9), encoded by WP_009333049.1 or WP_009333680.1.
- 5-Methylthio-D-ribose + ATP → ADP + H+ + 5-Methylthio-5-deoxy-D-ribose 1-phosphate in the cytosol. 5-methylthioribose kinase (EC 2.7.1.100), encoded by WP_019382606.1.
- 5-Methylthio-5-deoxy-D-ribose 1-phosphate ⇌ 5-Methylthio-5-deoxy-D-ribulose 1-phosphate in the cytosol. 5-methylthioribose-1-phosphate isomerase (EC 5.3.1.23), encoded by WP_019382605.1.
- 5-Methylthio-5-deoxy-D-ribulose 1-phosphate → H2O + 2,3-diketo-5-methylthio-1-phosphopentane in the cytosol. 5-Methylthio-5-deoxy-D-ribulose 1-phosphate dehydratase (EC 4.2.1.109), encoded by WP_009331057.1.
- H2O + L-Prolinylglycine → Glycine + L-Proline in the cytosol. Aminopeptidase (pro-gly), encoded by WP_019380035.1.
- L-Aspartate + ATP + L-Citrulline → AMP + N(omega)-(L-Arginino)succinate + H+ + Diphosphate in the cytosol. Argininosuccinate synthase (EC 6.3.4.5), encoded by WP_009333268.1 or WP_019382448.1.
- N(omega)-(L-Arginino)succinate ⇌ L-Arginine + Fumarate in the cytosol. Argininosuccinate lyase (EC 4.3.2.1), encoded by WP_019380726.1 or WP_019383066.1.
- L-Arginine + H+ → Agmatine + CO2 in the cytosol. Arginine decarboxylase (EC 4.1.1.19), encoded by WP_009330971.1.
- Agmatine + H2O → Putrescine + Urea in the cytosol. Agmatinase (EC 3.5.3.11), encoded by WP_026041615.1.
- 2 ATP + L-Glutamine + H2O + Bicarbonate → 2 ADP + Carbamoyl phosphate + L-Glutamate + 2 H+ + Phosphate in the cytosol. Carbamoyl-phosphate synthase (glutamine-hydrolysing) (EC 6.3.5.5), encoded by (WP_009330829.1 and WP_019381725.1) or (WP_019381472.1 and WP_019381473.1).

Subsystem: Arginine and proline metabolism